# Porphyrin metabolism - Mannheimia succiniciproducens
KEGG pathway msu00860
Organism: Mannheimia succiniciproducens (Prokaryotes > Bacteria > other Gammaproteobacteria > Basfia)
Derived from the reference map by orthology, which does not show that the pathway is active here.
Class: Metabolism > Metabolism of cofactors and vitamins

[Heme biosynthesis, plants and bacteria, glutamate => heme (module M00121, complete in this genome)]
1) L-Glutamate => L-Glutamyl-tRNA(Glu). tRNA(Glu) + L-Glutamate + ATP <=> L-Glutamyl-tRNA(Glu) + Diphosphate + AMP (R05578, EC 6.1.1.17). Catalysed by glutamyl-tRNA synthetase: glnS (MS0490).
2) L-Glutamyl-tRNA(Glu) => (S)-4-Amino-5-oxopentanoate. L-Glutamyl-tRNA(Glu) + NADPH + H+ <=> (S)-4-Amino-5-oxopentanoate + tRNA(Glu) + NADP+ (R04109, EC 1.2.1.70). Catalysed by glutamyl-tRNA reductase: hemA (MS1324).
3) (S)-4-Amino-5-oxopentanoate => 5-Aminolevulinate. 5-Aminolevulinate <=> (S)-4-Amino-5-oxopentanoate (R02272, EC 5.4.3.8). Catalysed by glutamate-1-semialdehyde 2,1-aminomutase: hemL (MS0910).
4) 5-Aminolevulinate => Porphobilinogen. 2 5-Aminolevulinate <=> Porphobilinogen + 2 H2O (R00036, EC 4.2.1.24). Catalysed by porphobilinogen synthase: hemB (MS0503).
5) Porphobilinogen => Hydroxymethylbilane. 4 Porphobilinogen + H2O <=> Hydroxymethylbilane + 4 Ammonia (R00084, EC 2.5.1.61). Catalysed by hydroxymethylbilane synthase: hemC (MS0276).
6) Hydroxymethylbilane => Uroporphyrinogen III. Hydroxymethylbilane <=> Uroporphyrinogen III + H2O (R03165, EC 4.2.1.75). Catalysed by uroporphyrinogen-III synthase: hemD (MS0275).
7) Uroporphyrinogen III => Coproporphyrinogen III. Uroporphyrinogen III <=> Coproporphyrinogen III + 4 CO2 (R03197, EC 4.1.1.37). Catalysed by uroporphyrinogen decarboxylase: hemE (MS0183).
8) Coproporphyrinogen III => Protoporphyrinogen IX. Coproporphyrinogen III + 2 S-Adenosyl-L-methionine <=> Protoporphyrinogen IX + 2 CO2 + 2 L-Methionine + 2 5'-Deoxyadenosine (R06895, EC 1.3.98.3). Catalysed by oxygen-independent coproporphyrinogen III oxidase: hemN (MS0228).
9) Protoporphyrinogen IX => Protoporphyrin. Protoporphyrinogen IX + 3 Quinone <=> Protoporphyrin + 3 Hydroquinone (R09489, EC 1.3.5.3). Catalysed by menaquinone-dependent protoporphyrinogen oxidase: fldA (MS0176).
10) Protoporphyrin => Heme. Protoporphyrin + Fe2+ <=> Heme + 2 H+ (R00310, EC 4.98.1.1). Catalysed by protoporphyrin/coproporphyrin ferrochelatase: hemH (MS1346).

[Siroheme biosynthesis, glutamyl-tRNA => siroheme (module M00846, complete in this genome)]
1) L-Glutamyl-tRNA(Glu) => (S)-4-Amino-5-oxopentanoate. Reaction R04109 (hemA), as in step 2 of module M00121.
2) (S)-4-Amino-5-oxopentanoate => 5-Aminolevulinate. Reaction R02272 (hemL), as in step 3 of module M00121.
3) 5-Aminolevulinate => Porphobilinogen. Reaction R00036 (hemB), as in step 4 of module M00121.
4) Porphobilinogen => Hydroxymethylbilane. Reaction R00084 (hemC), as in step 5 of module M00121.
5) Hydroxymethylbilane => Uroporphyrinogen III. Reaction R03165 (hemD), as in step 6 of module M00121.
6) Uroporphyrinogen III => Precorrin 2. 2 S-Adenosyl-L-methionine + Uroporphyrinogen III <=> 2 S-Adenosyl-L-homocysteine + Precorrin 2 (R03194, EC 2.1.1.107). Catalysed by uroporphyrin-III C-methyltransferase / precorrin-2 dehydrogenase / sirohydrochlorin ferrochelatase: cysG (MS1254); uroporphyrin-III C-methyltransferase: hemX (MS0274).
7) Precorrin 2 => Sirohydrochlorin. Precorrin 2 + NAD+ <=> Sirohydrochlorin + NADH + H+ (R03947, EC 1.3.1.76). Catalysed by uroporphyrin-III C-methyltransferase / precorrin-2 dehydrogenase / sirohydrochlorin ferrochelatase: cysG.
8) Sirohydrochlorin => Siroheme. Siroheme + 2 H+ <=> Fe2+ + Sirohydrochlorin (R02864, EC 4.99.1.4). Catalysed by uroporphyrin-III C-methyltransferase / precorrin-2 dehydrogenase / sirohydrochlorin ferrochelatase: cysG.

[Further reactions]
Coproporphyrin III => Fe-coproporphyrin III. Fe-coproporphyrin III + 2 H+ <=> Coproporphyrin III + Fe2+ (R11329, EC 4.99.1.9). Catalysed by protoporphyrin/coproporphyrin ferrochelatase: hemH.
Uroporphyrinogen I => Coproporphyrinogen I. Uroporphyrinogen I <=> Coproporphyrinogen I + 4 CO2 (R04972, EC 4.1.1.37). Catalysed by uroporphyrinogen decarboxylase: hemE.
Fe2+ => Fe3+. Oxygen + 4 Fe2+ + 4 H+ <=> 4 Fe3+ + 2 H2O (R00078, EC 1.16.3.1). Catalysed by bacterioferritin: bfr (MS2104).

[Modules complete in this genome]
Heme biosynthesis, plants and bacteria, glutamate => heme (M00121)
Siroheme biosynthesis, glutamyl-tRNA => siroheme (M00846)
